Organism: Micromonas commoda
Source: MapMan bin assignment (PLAZA 5.0)

Genes assigned to this bin (1):
- MCO06G207

MapMan bin: Protein biosynthesis > organelle machinery > plastidial ribosome > small ribosomal subunit proteome > component psRPS5
Identifier: 17.7.2.2.5
Parent bin: Protein biosynthesis > organelle machinery > plastidial ribosome > small ribosomal subunit proteome
